# Mycolic acid biosynthesis - Bradyrhizobium betae
KEGG pathway bbet00074
Organism: Bradyrhizobium betae (Prokaryotes > Bacteria > Alphaproteobacteria > Bradyrhizobium)
Genes are placed on KEGG's reference pathway by orthology. The organism may not use every step.
Class: Metabolism > Lipid metabolism

[Reactions]
  Malonyl-CoA + Acyl-carrier protein => Malonyl-[acyl-carrier protein]. Malonyl-CoA + Acyl-carrier protein <=> CoA + Malonyl-[acyl-carrier protein] (R01626, EC 2.3.1.39). Catalysed by [acyl-carrier-protein] S-malonyltransferase: fabD (F8237_01195).
  Apo-[acyl-carrier protein] => Acyl-carrier protein. CoA + Apo-[acyl-carrier protein] <=> Adenosine 3',5'-bisphosphate + Acyl-carrier protein (R01625, EC 2.7.8.7). Catalysed by holo-[acyl-carrier protein] synthase: F8237_30545.

[Other genes on the map]
  F8237_01185: acyl carrier protein [K02078]
  F8237_03240: hypothetical protein [K02078]
